# Protein translocation > nucleus > nucleocytoplasmic transport > nuclear pore complex (NPC) > linker subcomplex > scaffold nucleoporin (NUP93)

Organism: Musa acuminata
Source: MapMan bin assignment (PLAZA 5.0)

Genes assigned to this bin (1):
- Ma02_g06220

Identifier: 23.5.1.1.3.1
Parent bin: Protein translocation > nucleus > nucleocytoplasmic transport > nuclear pore complex (NPC) > linker subcomplex
